alpha-Linolenic acid metabolism - Bartonella apis
KEGG pathway bapi00592
Organism: Bartonella apis (Prokaryotes > Bacteria > Alphaproteobacteria > Bartonella)
Derived from the reference map by orthology, which does not show that the pathway is active here.
Class: Metabolism > Lipid metabolism

## Reactions
* 3-Oxo-OPC8-CoA => OPC6-CoA. OPC6-CoA + Acetyl-CoA <=> CoA + 3-Oxo-OPC8-CoA (R07891, EC 2.3.1.16). Catalysed by acetyl-CoA acyltransferase: BBC0122_004560.
* 3-Oxo-OPC6-CoA => OPC4-CoA. OPC4-CoA + Acetyl-CoA <=> CoA + 3-Oxo-OPC6-CoA (R07895, EC 2.3.1.16). Catalysed by acetyl-CoA acyltransferase: BBC0122_004560.
* 3-Oxo-OPC4-CoA => (+)-7-Isojasmonic acid CoA. (+)-7-Isojasmonic acid CoA + Acetyl-CoA <=> CoA + 3-Oxo-OPC4-CoA (R07899, EC 2.3.1.16). Catalysed by acetyl-CoA acyltransferase: BBC0122_004560.

## Compounds on the reference map, across all species
Phosphatidylcholine; (9S,13S,15Z)-12-Oxophyto-10,15-dienoate; (9Z,15Z)-(13S)-12,13-Epoxyoctadeca-9,11,15-trienoic acid; (9S,13S,15Z)-12-Oxo-10,11-dihydrophyto-15-enoate; 13(S)-HPOT; (9Z,12Z,15Z)-Octadecatrienoic acid; (-)-Jasmonic acid; 3-Hexenol; Methyl jasmonate; Stearidonic acid; Traumatic acid; Traumatin; 3-Hexenal; 12-Oxo-9(Z)-dodecenoic acid; 13(S)-HOT; (+)-7-Isojasmonic acid; (+)-7-Isomethyljasmonate; Etherolenic acid; Colnelenic acid; 9(S)-HPOT; 9-Oxononanoic acid; 3,6-Nonadienal; 9,10-EOT; 10-OPDA; 9(S)-HOT; OPC8-CoA; trans-2-Enoyl-OPC8-CoA; 3-Oxo-OPC8-CoA; OPC6-CoA; trans-2-Enoyl-OPC6-CoA; 3-Oxo-OPC6-CoA; OPC4-CoA; trans-2-Enoyl-OPC4-CoA; 3-Oxo-OPC4-CoA; (+)-7-Isojasmonic acid CoA; 2(R)-HPOT; 2(R)-HOT; Heptadecatrienal; Norlinolenic acid; Volicitin; 17-Hydroxylinolenic acid; (3Z)-Hex-3-en-1-yl acetate; 9-Hydroxy-12-oxo-10(E),15(Z)-octadecadienoic acid; 9-Hydroxy-12-oxo-15(Z)-octadecenoic acid
